Organism: Paenisporosarcina antarctica. Proteins placed by automatic annotation (unreviewed entries).

Sub-pathway: UDP-N-acetyl-alpha-D-glucosamine from N-acetyl-alpha-D-glucosamine 1-phosphate
Step 1 of 1: UDP-N-acetylglucosamine diphosphorylase (EC 2.7.7.23); glucosamine-1-phosphate N-acetyltransferase (EC 2.3.1.157). Genes: glmU (E2636_18325, A0A4P7A263)
  N-acetyl-alpha-D-glucosamine 1-phosphate + UTP + H(+) = UDP-N-acetyl-alpha-D-glucosamine + diphosphate [RHEA:13509]
  alpha-D-glucosamine 1-phosphate + acetyl-CoA = N-acetyl-alpha-D-glucosamine 1-phosphate + CoA + H(+) [RHEA:13725]

Pathway: UDP-N-acetyl-alpha-D-glucosamine biosynthesis (nucleotide-sugar biosynthesis) in Paenisporosarcina antarctica.
